16bestgem Fistulifera solaris: flavin biosynthesis II (archaea)
Organism: Fistulifera solaris
6 reactions and 30 genes.

reaction | equation | compartment | EC | gene rule | PMID
DIOHBUTANONEPSYN-RXN: 3,4-dihydroxy 2-butanone 4-phosphate synthase / GTP cyclohydrolase II | D-ribulose 5-phosphate -> H+ + formate + 1-deoxy-L-glycero-tetrulose 4-phosphate | cytosol | - | (FisN_25Hh028 and FisN_25Lh028) or (FisN_10Hh129 and FisN_10Lh129) or (FisN_18Hh260 and FisN_18Lh260) or (FisN_3Hh541 and FisN_3Lh541) or (FisN_15Lh259 and FisN_15Hh259) | -
LUMAZINESYN-RXN: 6,7-dimethyl-8-ribityllumazine synthase | 5-amino-6-(D-ribitylamino)uracil + 1-deoxy-L-glycero-tetrulose 4-phosphate -> H+ + 6,7-dimethyl-8-(1-D-ribityl)lumazine + phosphate + 2 H2O | cytosol | - | FisN_18Lh193 and FisN_18Hh193 | -
RIBOFLAVIN-SYN-RXN: riboflavin synthase | 2 6,7-dimethyl-8-(1-D-ribityl)lumazine + H+ -> 5-amino-6-(D-ribitylamino)uracil + riboflavin | cytosol | - | (FisN_21Lh203 and FisN_21Hh203) or (FisN_18Lh193 and FisN_18Hh193) | -
FADSYN-RXN: FAD synthetase | FMN + ATP + H+ <-> FAD + diphosphate | cytosol | - | (FisN_24Lh174 and FisN_24Hh174) or (FisN_1Lh600 and FisN_16Lh282 and FisN_1Hh600 and FisN_16Hh282) or (FisN_24Lh126 and FisN_22Hh185 and FisN_22Lh185 and FisN_24Hh126) or (FisN_1Lh600 and FisN_1Hh600) or (FisN_16Lh282 and FisN_16Hh282) | -
RXN-10058: 2,5-diamino-6-(5-phosphoribitylamino)pyrimidin-4(3H)-one deaminase | H+ + 2,5-diamino-6-(5-phospho-D-ribitylamino)pyrimidin-4(3H)-one + H2O -> 5-amino-6-(5-phospho-D-ribitylamino)uracil + ammonium | cytosol | - | (FisN_25Hh028 and FisN_25Lh028) or (FisN_15Lh259 and FisN_15Hh259) or (FisN_7Hh053 and FisN_7Lh053) | -
RIBOPHOSPHAT-RXN: pyrimidine phosphatase | 5-amino-6-(5-phospho-D-ribitylamino)uracil + H2O -> 5-amino-6-(D-ribitylamino)uracil + phosphate | cytosol | - | FisN_23Hh206 and FisN_1Lh190 and FisN_23Lh206 and FisN_1Hh190 | -

Genes: FisN_25Hh028, FisN_25Lh028, FisN_10Hh129, FisN_10Lh129, FisN_18Hh260, FisN_18Lh260, FisN_3Hh541, FisN_3Lh541, FisN_15Lh259, FisN_15Hh259, FisN_24Lh174, FisN_24Hh174, FisN_1Lh600, FisN_16Lh282, FisN_1Hh600, FisN_16Hh282, FisN_24Lh126, FisN_22Hh185, FisN_22Lh185, FisN_24Hh126, FisN_18Lh193, FisN_18Hh193, FisN_21Lh203, FisN_21Hh203, FisN_23Hh206, FisN_1Lh190, FisN_23Lh206, FisN_1Hh190, FisN_7Hh053, FisN_7Lh053